Propanoate degradation in Rothia aeria

Class: Organic acid metabolism. Proteins placed by automatic annotation (unreviewed entries).

Member: 3-isopropylmalate dehydratase (EC 4.2.1.33). Genes: RA11412_2103 (A0A2Z5R152)
  (2R,3S)-3-isopropylmalate = (2S)-2-isopropylmalate [RHEA:32287]
